A KEGG organism pathway
Organism: Alteracholeplasma palmae (Prokaryotes > Bacteria > Mycoplasmatota > Acholeplasma)
Projected from a reference pathway through KEGG orthologs, so not all of it need apply to this organism.

Interactions and regulation (reference wiring, genes placed by orthology):
Orthophosphate is linked to BN85401730 [phoR] (relation type not given).
BN85401730 [phoR] activates BN85401720 [phoB1] by phosphorylation.
Potassium cation activates kdpD.
kdpD activates kpdE by phosphorylation.

Genes:
atoB (BN85412020): acetyl-CoA C-acetyltransferase [K00626; EC 2.3.1.9]
BN85409490: pectinesterase [K01051; EC 3.1.1.11]
BN85411120: UDP-N-acetylglucosamine 2-epimerase (non-hydrolysing) [K01791; EC 5.1.3.14]
glnA (BN85405270): glutamine synthetase [K01915; EC 6.3.1.2]
pstS (BN85401670): ABC-type phosphate transport system, substrate-binding component [K02040]
dnaA (BN85400010): chromosomal replication initiator protein [K02313]
BN85401730: two-component system, OmpR family, phosphate regulon sensor histidine kinase PhoR [K07636; EC 2.7.13.3]
kdpD (BN85410430): two-component system, OmpR family, sensor histidine kinase KdpD [K07646; EC 2.7.13.3]
BN85401720: two-component system, OmpR family, alkaline phosphatase synthesis response regulator PhoP [K07658]
kpdE (BN85410420): two-component system, OmpR family, KDP operon response regulator KdpE [K07667]
BN85409380: conserved hypothetical protein [K09696]
BN85409390: ABC transporter, ATP-binding protein [K09697; EC 7.2.2.4]
BN85411060: two-component system, OmpR family, sensor histidine kinase CiaH [K14982; EC 2.7.13.3]

Name of this pathway: Two-component system - Alteracholeplasma palmae
KEGG pathway apal02020
Class: Environmental Information Processing > Signal transduction
